Pathway: Lipopolysaccharide biosynthesis - Thalassotalea psychrophila
KEGG pathway tpsy00540
Organism: Thalassotalea psychrophila (Prokaryotes > Bacteria > other Gammaproteobacteria > Thalassotalea)
The steps and any description are KEGG's general ones. This genome's genes are matched to them by orthology.
Only part of this genome's gene assignments is listed here.
Class: Metabolism > Glycan biosynthesis and metabolism

Lipopolysaccharide (LPS) is the major component of the outer membrane of Gram-negative bacteria consisting of three domains: a hydrophobic anchor called lipid A, a non-repeating core oligosaccharide (OS) and a repetitive glycan polymer called O-antigen or O-polysaccharide (O-PS). The enzymes for the biosynthesis of lipid A are well conserved among Gram-negative bacterial species. The core OS connecting lipid A with O-antigen is divided into inner and outer parts. Five core types, K-12 and R1-R4, are identified in Escherichia coli, with the common inner part composed of Kdo (ketodeoxyoctulosonic acid) and Hep (heptose) residues and the outer part made of various sugar residues. O-antigen is the most variable part used for serotyping of pathogenic Escherichia coli, where about 170 types are known. All three domains are involved in toxicity, pathogenicity, antimicrobial resistance and other activities.

KDO2-lipid A biosynthesis, Raetz pathway, LpxL-LpxM type (module M00060, partly present):
(1) UDP-N-acetyl-alpha-D-glucosamine => UDP-3-O-(3-hydroxytetradecanoyl)-N-acetylglucosamine. (3R)-3-Hydroxytetradecanoyl-[acyl-carrier protein] + UDP-N-acetyl-alpha-D-glucosamine <=> Acyl-carrier protein + UDP-3-O-(3-hydroxytetradecanoyl)-N-acetylglucosamine (R04567, EC 2.3.1.129). Catalysed by UDP-N-acetylglucosamine acyltransferase: lpxA (RGQ13_06880).
(2) UDP-3-O-(3-hydroxytetradecanoyl)-N-acetylglucosamine => UDP-3-O-(3-hydroxytetradecanoyl)-D-glucosamine. UDP-3-O-(3-hydroxytetradecanoyl)-N-acetylglucosamine + H2O <=> UDP-3-O-(3-hydroxytetradecanoyl)-D-glucosamine + Acetate (R04587, EC 3.5.1.108). Catalysed by UDP-3-O-[3-hydroxymyristoyl] N-acetylglucosamine deacetylase: lpxC (RGQ13_03065).
(3) UDP-3-O-(3-hydroxytetradecanoyl)-D-glucosamine => UDP-2,3-bis(3-hydroxytetradecanoyl)glucosamine. UDP-3-O-(3-hydroxytetradecanoyl)-D-glucosamine + (3R)-3-Hydroxytetradecanoyl-[acyl-carrier protein] <=> UDP-2,3-bis(3-hydroxytetradecanoyl)glucosamine + Acyl-carrier protein (R04550, EC 2.3.1.191). Catalysed by UDP-3-O-[3-hydroxymyristoyl] glucosamine N-acyltransferase: lpxD (RGQ13_06870).
(4) UDP-2,3-bis(3-hydroxytetradecanoyl)glucosamine => Lipid X. UDP-2,3-bis(3-hydroxytetradecanoyl)glucosamine + H2O <=> UMP + Lipid X (R04549, EC 3.6.1.54). Catalysed by UDP-2,3-diacylglucosamine hydrolase: lpxH (RGQ13_05820).
(5) UDP-2,3-bis(3-hydroxytetradecanoyl)glucosamine + Lipid X => Lipid A disaccharide. UDP-2,3-bis(3-hydroxytetradecanoyl)glucosamine + Lipid X <=> UDP + Lipid A disaccharide (R04606, EC 2.4.1.182). Catalysed by lipid-A-disaccharide synthase: lpxB (RGQ13_06885).
(6) Lipid A disaccharide => 2,3,2'3'-Tetrakis(3-hydroxytetradecanoyl)-D-glucosaminyl-1,6-beta-D-glucosamine 1,4'-bisphosphate. ATP + Lipid A disaccharide <=> ADP + 2,3,2'3'-Tetrakis(3-hydroxytetradecanoyl)-D-glucosaminyl-1,6-beta-D-glucosamine 1,4'-bisphosphate (R04657, EC 2.7.1.130). Catalysed by tetraacyldisaccharide 4'-kinase: lpxK (RGQ13_06775).
(7) 2,3,2'3'-Tetrakis(3-hydroxytetradecanoyl)-D-glucosaminyl-1,6-beta-D-glucosamine 1,4'-bisphosphate => 3-Deoxy-D-manno-octulosonyl-lipid IV(A). 2,3,2'3'-Tetrakis(3-hydroxytetradecanoyl)-D-glucosaminyl-1,6-beta-D-glucosamine 1,4'-bisphosphate + CMP-3-deoxy-D-manno-octulosonate <=> 3-Deoxy-D-manno-octulosonyl-lipid IV(A) + CMP (R04658, EC 2.4.99.12). Catalysed by 3-deoxy-D-manno-octulosonic-acid transferase: waaA (RGQ13_17740).
(8) 3-Deoxy-D-manno-octulosonyl-lipid IV(A) => KDO2-lipid IVA. 3-Deoxy-D-manno-octulosonyl-lipid IV(A) + CMP-3-deoxy-D-manno-octulosonate <=> KDO2-lipid IVA + CMP (R05074, EC 2.4.99.13). Catalysed by 3-deoxy-D-manno-octulosonic-acid transferase: waaA.
(9) KDO2-lipid IVA => Lauroyl-KDO2-lipid IV(A). Dodecanoyl-[acyl-carrier protein] + KDO2-lipid IVA <=> Lauroyl-KDO2-lipid IV(A) + Acyl-carrier protein (R05146, EC 2.3.1.241). Catalysed by Kdo2-lipid IVA lauroyltransferase/acyltransferase: lpxL (RGQ13_16010).
(10) Lauroyl-KDO2-lipid IV(A) => KDO2-lipid A. Reaction R05075.

Further reactions:
* 3-Deoxy-D-manno-octulosonyl-lipid IV(A) => 4-O-Phospho-alpha-Kdo-(2->6)-lipid IVA. 3-Deoxy-D-manno-octulosonyl-lipid IV(A) + ATP <=> 4-O-Phospho-alpha-Kdo-(2->6)-lipid IVA + ADP (R09767, EC 2.7.1.166). Catalysed by 3-deoxy-D-manno-octulosonic acid kinase: RGQ13_17720.
* Octadecanoyl-[acyl-carrier protein] + H. pylori KDO2-lipid IVA <=> Stearoyl-KDO2-lipid IVA + Acyl-carrier protein (R12193, EC 2.3.1.-). Catalysed by Kdo2-lipid IVA lauroyltransferase/acyltransferase: lpxL.
* 3-Deoxy-D-manno-octulosonyl-lipid IV(A) + CMP-3-deoxy-D-manno-octulosonate <=> Di[3-deoxy-D-manno-octulosonyl]-lipid IV(A) + CMP (R06285, EC 2.4.99.13). Catalysed by 3-deoxy-D-manno-octulosonic-acid transferase: waaA.
